Protein modification > acetylation > protein deacetylase
Physcomitrium patens, MapMan bin assignment (MapMan store resource 542)

Identifier: 18.2.7
Parent bin: Protein modification > acetylation

Genes assigned to this bin (1):
- pp3c15_7880v3.1
